Organism: Pontibacter virosus. Proteins placed by automatic annotation (unreviewed entries).

Sub-pathway: AMP from IMP
Step 1 of 2: adenylosuccinate synthase (EC 6.3.4.4). Genes: purA (C8E01_1042, A0A2U1AZ29)
  IMP + L-aspartate + GTP = N(6)-(1,2-dicarboxyethyl)-AMP + GDP + phosphate + 2 H(+) [RHEA:15753]
Step 2 of 2: adenylosuccinate lyase (EC 4.3.2.2). Genes: C8E01_12512 (A0A2U1AJH7)
  N(6)-(1,2-dicarboxyethyl)-AMP = fumarate + AMP [RHEA:16853]
  (2S)-2-[5-amino-1-(5-phospho-beta-D-ribosyl)imidazole-4-carboxamido]succinate = 5-amino-1-(5-phospho-beta-D-ribosyl)imidazole-4-carboxamide + fumarate [RHEA:23920]

Pathway: AMP biosynthesis via de novo pathway (purine metabolism) in Pontibacter virosus.
